A KEGG organism pathway
Organism: Cellulophaga lytica HI1 (Prokaryotes > Bacteria > Bacteroidota > Cellulophaga)
Genes are placed on KEGG's reference pathway by orthology. The organism may not use every step.

[Genes]
IX49_09550: DNA mismatch repair protein MutS [K03555]
IX49_14250: DNA mismatch repair protein MutS [K07456]
IX49_00955: DNA mismatch repair protein MutL [K03572]
IX49_13950: ATP-dependent DNA helicase [K03657; EC 5.6.2.4]
IX49_11885: hypothetical protein [K03657; EC 5.6.2.4]
IX49_05845: recombinase RecJ [K07462; EC 3.1.-.-]
IX49_08495: single-stranded DNA-binding protein [K03111]
IX49_04955: single-stranded DNA-binding protein [K03111]
IX49_08365: DNA polymerase III subunit alpha [K02337; EC 2.7.7.7]
IX49_16185: DNA polymerase III subunit beta [K02338; EC 2.7.7.7]
IX49_12925: DNA polymerase III subunit gamma/tau [K02343; EC 2.7.7.7]
IX49_13980: DNA polymerase III subunit delta [K02340; EC 2.7.7.7]
IX49_06595: DNA polymerase III subunit delta' [K02341; EC 2.7.7.7]
IX49_16590: exonuclease [K02342; EC 2.7.7.7]
IX49_10230: DNA polymerase III subunit epsilon [K02342; EC 2.7.7.7]
IX49_16130: DNA polymerase III subunit epsilon [K02342; EC 2.7.7.7]
IX49_02140: DNA polymerase III subunit epsilon [K02342; EC 2.7.7.7]
IX49_16670: DNA ligase [K01972; EC 6.5.1.2]

The pathway described above: Mismatch repair - Cellulophaga lytica HI1
KEGG pathway clh03430
Class: Genetic Information Processing > Replication and repair
